Organism: Thalassobius vesicularis. Proteins placed by automatic annotation (unreviewed entries).

Sub-pathway: 1,4-dihydroxy-2-naphthoate from chorismate
Step 6 of 7: 1,4-dihydroxy-2-naphthoyl-CoA synthase (EC 4.1.3.36). Genes: badI (E7681_16850, A0A4V3UYN9)
  2-succinylbenzoyl-CoA + H(+) = 1,4-dihydroxy-2-naphthoyl-CoA + H2O [RHEA:26562]

Pathway: 1,4-dihydroxy-2-naphthoate biosynthesis (quinol/quinone metabolism) in Thalassobius vesicularis.
